# Phenylalanine metabolism - Temnothorax nylanderi
KEGG pathway tny00360
Organism: Temnothorax nylanderi (Eukaryotes > Animals > Insects > Hymenoptera)
Derived from the reference map by orthology, which does not show that the pathway is active here.
Only part of this genome's gene assignments is listed here.
Class: Metabolism > Amino acid metabolism

[Reactions]
* Phenylpyruvate <=> L-Phenylalanine. L-Phenylalanine + 2-Oxoglutarate <=> Phenylpyruvate + L-Glutamate (R00694, EC 2.6.1.5). Catalysed by tyrosine aminotransferase: Tat (139776239).
* L-Phenylalanine => Phenethylamine. L-Phenylalanine <=> Phenethylamine + CO2 (R00699, EC 4.1.1.28). Catalysed by aromatic-L-amino-acid/L-tryptophan decarboxylase: 139784760.
